One subsystem of AGORA2 Paeniclostridium sordellii SSCC42239, a genome-scale metabolic model of Paeniclostridium sordellii SSCC42239, version 2.01: 5 reactions and 5 genes.
Reactions are grouped by the subsystem they have in other AGORA2 strains.

1. Histidase, EC 4.3.1.3
   L-histidine → Ammonium + Urocanate  (cytoplasm)
   Genes: Paeniclostridium_sordellii_SSCC42239__.RAST.CDS.1944

2. Urocanase, EC 4.2.1.49
   H2O + Urocanate → 4-Imidazolone-5-propanoate  (cytoplasm)
   Genes: Paeniclostridium_sordellii_SSCC42239__.RAST.CDS.1943

3. Imidazolonepropionase, EC 3.5.2.7
   4-Imidazolone-5-propanoate + H2O → N-Formimidoyl-L-glutamate + H+  (cytoplasm)
   Genes: Paeniclostridium_sordellii_SSCC42239__.RAST.CDS.1941

4. histidinol-phosphatase, EC 3.1.3.15
   H2O + L-Histidinol phosphate → L-Histidinol + phosphate  (cytoplasm)
   Genes: Paeniclostridium_sordellii_SSCC42239__.RAST.CDS.192

5. Imidazole Acetaldeyde Dehydrogenase, EC 1.2.1.3
   H2O + imidazole-4-acetaldehyde + NAD+ → 2 H+ + imidazol-4-ylacetate + NADH  (cytoplasm)
   Genes: Paeniclostridium_sordellii_SSCC42239__.RAST.CDS.1625

Genes: Paeniclostridium_sordellii_SSCC42239__.RAST.CDS.1944, Paeniclostridium_sordellii_SSCC42239__.RAST.CDS.192, Paeniclostridium_sordellii_SSCC42239__.RAST.CDS.1625, Paeniclostridium_sordellii_SSCC42239__.RAST.CDS.1941, Paeniclostridium_sordellii_SSCC42239__.RAST.CDS.1943

Subsystem: Histidine metabolism